L-lysine biosynthesis via DAP pathway in Spirosoma foliorum

Class: Amino-acid biosynthesis. Proteins placed by automatic annotation (unreviewed entries).

Sub-pathway: (S)-tetrahydrodipicolinate from L-aspartate
Step 1 of 4: aspartate kinase (EC 2.7.2.4). Genes: H3H32_30440 (A0A7G5GTK6), H3H32_31275 (A0A7G5GU08)
  L-aspartate + ATP = 4-phospho-L-aspartate + ADP [RHEA:23776]
Step 1 of 4: aspartate kinase (EC 2.7.2.4); homoserine dehydrogenase (EC 1.1.1.3). Genes: thrA (H3H32_25080, A0A7G5GQT1)
  L-aspartate + ATP = 4-phospho-L-aspartate + ADP [RHEA:23776]
  L-homoserine + NADP(+) = L-aspartate 4-semialdehyde + NADPH + H(+) [RHEA:15761]
  L-homoserine + NAD(+) = L-aspartate 4-semialdehyde + NADH + H(+) [RHEA:15757]
Step 2 of 4: aspartate-semialdehyde dehydrogenase (EC 1.2.1.11). Genes: asd (H3H32_31825, A0A7G5GUB0)
  L-aspartate 4-semialdehyde + phosphate + NADP(+) = 4-phospho-L-aspartate + NADPH + H(+) [RHEA:24284]
Step 3 of 4: 4-hydroxy-tetrahydrodipicolinate synthase (EC 4.3.3.7). Genes: dapA (H3H32_14045, A0A7G5H489)
  L-aspartate 4-semialdehyde + pyruvate = (2S,4S)-4-hydroxy-2,3,4,5-tetrahydrodipicolinate + H2O + H(+) [RHEA:34171]
Step 4 of 4: 4-hydroxy-tetrahydrodipicolinate reductase (EC 1.17.1.8). Genes: dapB (H3H32_24775, A0A7G5GQM2)
  (S)-2,3,4,5-tetrahydrodipicolinate + NADP(+) + H2O = (2S,4S)-4-hydroxy-2,3,4,5-tetrahydrodipicolinate + NADPH + H(+) [RHEA:35331]
  (S)-2,3,4,5-tetrahydrodipicolinate + NAD(+) + H2O = (2S,4S)-4-hydroxy-2,3,4,5-tetrahydrodipicolinate + NADH + H(+) [RHEA:35323]

Sub-pathway: DL-2,6-diaminopimelate from LL-2,6-diaminopimelate
Step 1 of 1: diaminopimelate epimerase (EC 5.1.1.7). Genes: dapF (H3H32_15090, A0A7G5H4S5)
  (2S,6S)-2,6-diaminopimelate = meso-2,6-diaminopimelate [RHEA:15393]

Sub-pathway: L-lysine from DL-2,6-diaminopimelate
Step 1 of 1: diaminopimelate decarboxylase (EC 4.1.1.20). Genes: lysA (H3H32_24885, A0A7G5GQP3)
  meso-2,6-diaminopimelate + H(+) = L-lysine + CO2 [RHEA:15101]
